Organism: Pan troglodytes

Receptors in cell-cell communication lists:
1. LRRC4B: listed by ConnectomeDB2025; inferred from the human pair; PMID 20139422, 23345436

Ligand: PTPRF